# Secondary metabolism > terpenoids > isoprenyl diphosphate biosynthesis > geranyl diphosphate synthase complex > catalytic subunit LSU/IDS11

Organism: Daucus carota
Source: MapMan bin assignment (PLAZA 5.0)

Genes assigned to this bin (4):
DCAR_003739, DCAR_012751, DCAR_017220, DCAR_027312

Identifier: 9.1.3.1.1
Parent bin: Secondary metabolism > terpenoids > isoprenyl diphosphate biosynthesis > geranyl diphosphate synthase complex
